Pyridoxal 5'-phosphate biosynthesis in Catenisphaera adipataccumulans

Class: Cofactor biosynthesis. Proteins placed by automatic annotation (unreviewed entries).

Member: pyridoxal 5'-phosphate synthase (glutamine hydrolyzing) (EC 4.3.3.6). Genes: pdxS (HNQ47_000943, A0A7W8CWM4)
  aldehydo-D-ribose 5-phosphate + D-glyceraldehyde 3-phosphate + L-glutamine = pyridoxal 5'-phosphate + L-glutamate + phosphate + 3 H2O + H(+) [RHEA:31507]
